Glutamate metabolism in Lactobacillus salivarius salivarius UCC118
Subsystem of AGORA2 Lactobacillus salivarius salivarius UCC118, a genome-scale metabolic model of Lactobacillus salivarius salivarius UCC118, version 2.01. It holds 5 reactions and 4 genes.
Reactions are grouped by the subsystem they have in other AGORA2 strains.

reaction | equation | compartment | EC | gene rule | PMID
D-alanine transaminase | 2-Oxoglutarate + D-alanine <-> D-Glutamate + Pyruvate | cytoplasm | 2.6.1.21 | 362948.14.peg.1762 | -
glutamate racemase | D-Glutamate <-> L-glutamate | cytoplasm | 5.1.1.3 | 362948.14.911.peg | -
Glutamine Synthetase | ATP + L-glutamate + Ammonium -> ADP + L-glutamine + proton + hydrogenphosphate | cytoplasm | 6.3.1.2 | 362948.14.636_18.peg | -
Glutamate Decarboxylase | L-glutamate + proton -> 4-Aminobutanoate + Carbon dioxide | cytoplasm | 4.1.1.15 | - | -
glutamate dehydrogenase (NADP) | L-glutamate + Water + Nicotinamide adenine dinucleotide phosphate <-> 2-Oxoglutarate + proton + Nicotinamide adenine dinucleotide phosphate - reduced + Ammonium | cytoplasm | 1.4.1.4 | 362948.14.1372_8.peg | -

Genes: 362948.14.peg.1762, 362948.14.636_18.peg, 362948.14.1372_8.peg, 362948.14.911.peg